One subsystem of EMBL GEMs Porphyrobacter donghaensis CCH1 A1, a genome-scale metabolic model of Porphyrobacter donghaensis CCH1 A1: 64 reactions and 48 genes.
The model file names no subsystems; reactions are grouped by the subsystem or pathway that their identifiers have in BiGG, VMH, KEGG or MetaCyc, so a group may be only a fragment of its pathway.

reaction | equation | compartment | EC | gene rule | PMID
Acetate-CoA ligase (ADP-forming) | ATP + CoA + Propionate (n-C3:0) -> ADP + Phosphate + Propanoyl-CoA | cytosol | 6.2.1.13 | WP_073974958.1 or WP_073975580.1 | -
Pyruvate synthase | 2-Oxobutanoate + CoA + Ferredoxin (oxidized form 4:2) <-> CO2 + H+ + Propanoyl-CoA + Ferredoxin (reduced form 4:2) | cytosol | - | - | -
4-methyl-2-oxopentaoate dehydrogenase (ferredoxin) | 4-Methyl-2-oxopentanoate + CoA + Ferredoxin (oxidized form 4:2) <-> CO2 + H+ + Isovaleryl-CoA + Ferredoxin (reduced form 4:2) | cytosol | - | - | -
3-methyl-2-oxopentanoate dehydrogenase (ferredoxin) | (S)-3-Methyl-2-oxopentanoate + CoA + Ferredoxin (oxidized form 4:2) <-> CO2 + H+ + 2-Methylbutanoyl-CoA + Ferredoxin (reduced form 4:2) | cytosol | - | - | -
N-acetylmuramate 6-phosphate hydrolase | N-acetylmuramate 6-phosphate + H2O -> N-Acetyl-D-glucosamine 6-phosphate + D-Lactate | cytosol | 4.2.1.126 | - | -
N-acetylglucosamine-6-phosphate deacetylase | N-Acetyl-D-glucosamine 6-phosphate + H2O -> Acetate + D-Glucosamine 6-phosphate | cytosol | 3.5.1.25 | WP_073974566.1 | -
Adenosine hydrolase | Adenosine + H2O -> Adenine + D-Ribose | cytosol | 3.2.2.8 | WP_081095563.1 | -
Ribokinase | ATP + D-Ribose -> ADP + H+ + Alpha-D-Ribose 5-phosphate | cytosol | 2.7.1.15 | - | -
Phosphopentomutase | Alpha-D-Ribose 1-phosphate <-> Alpha-D-Ribose 5-phosphate | cytosol | 5.4.2, 5.4.2.2, 5.4.2.7 | WP_073975837.1 | -
Alcohol dehydrogenase (glycerol) | D-Glyceraldehyde + H+ + NADH <-> Glycerol + NAD+ | cytosol | 1.1.1.72 | WP_073974226.1 | -
Glycerol kinase | ATP + Glycerol -> ADP + Glycerol 3-phosphate + H+ | cytosol | 2.7.1.30 | WP_073975768.1 | -
Glycerol-3-phosphate dehydrogenase (NADP) | Glycerol 3-phosphate + NADP+ <-> Dihydroxyacetone phosphate + H+ + NADPH | cytosol | 1.1.1.94 | WP_073973612.1 | -
Alkaline phosphatase | Dihydroxyacetone phosphate + H2O -> Dihydroxyacetone + Phosphate | cytosol | 3.1.3.2 | WP_073974597.1 | -
Aldehyde dehydrogenase (phenylacetaldehyde, NAD) | H2O + NAD+ + Phenylacetaldehyde <-> 2 H+ + NADH + Phenylacetic acid | cytosol | 1.2.1.5 | WP_073973106.1 | -
Aldehyde dehydrogenase (acetaldehyde, NAD) | Acetaldehyde + H2O + NAD+ -> Acetate + 2 H+ + NADH | cytosol | 1.2.1.5 | WP_073973106.1 | -
Aldehyde dehydrogenase (butanal, NAD) | Butanal + H2O + NAD+ -> Butyrate (n-C4:0) + 2 H+ + NADH | cytosol | - | WP_073973106.1 | -
Allantoate amidohydrolase | Allantoate + 2 H+ + 2 H2O -> CO2 + 2 Ammonium + (-)-Ureidoglycolate | cytosol | 3.5.3.9 | - | -
L-fucose isomerase | D Arabinose <-> D-Ribulose | cytosol | 5.3.1.3 | WP_081095091.1 | -
L-arabinose isomerase | L-Arabinose <-> L-Ribulose | cytosol | 5.3.1.4 | - | -
L-ribulokinase (L-ribulose) | ATP + L-Ribulose -> ADP + H+ + L-Ribulose 5-phosphate | cytosol | 2.7.1.16 | - | -
L-ribulose-phosphate 4-epimerase | L-Ribulose 5-phosphate <-> D-Xylulose 5-phosphate | cytosol | 5.1.3.4 | WP_073973299.1 | -
3,5-cyclic-nucleotide phosphodiesterase | H2O + Cyclic diguanosine monophosphate -> H+ + 5-Phosphoguanylyl(3->5)guanosine | cytosol | - | WP_073973574.1 or WP_073973713.1 or WP_073974929.1 or WP_073977379.1 or WP_081095423.1 or WP_081095450.1 | -
Cytidine hydrolase | Cytidine + H2O -> Cytosine + D-Ribose | cytosol | 3.2.2.8 | WP_081095563.1 | -
Fructose-1-phosphate kinase | ATP + D-Fructose 1-phosphate -> ADP + D-Fructose 1,6-bisphosphate + H+ | cytosol | 2.7.1.56 | - | -
Galactonate dehydratase | D-Galactonate -> 2-Dehydro-3-deoxy-D-galactonate + H2O | cytosol | 4.2.1.6 | WP_073973829.1 or WP_081096509.1 | -
2-dehydro-3-deoxygalactonokinase | 2-Dehydro-3-deoxy-D-galactonate + ATP -> 2-Dehydro-3-deoxy-D-galactonate 6-phosphate + ADP + H+ | cytosol | 2.7.1.58 | WP_081095082.1 | -
2-dehydro-3-deoxy-6-phosphogalactonate aldolase | 2-Dehydro-3-deoxy-D-galactonate 6-phosphate <-> Glyceraldehyde 3-phosphate + Pyruvate | cytosol | 4.1.2.55 | WP_081096509.1 | -
A-galactosidase (melibiose) | H2O + Melibiose -> D-Galactose + D-Glucose | cytosol | 3.2.1.22 | WP_073977243.1 or WP_081095157.1 | -
Galactokinase | ATP + D-Galactose <-> ADP + Alpha-D-Galactose 1-phosphate + H+ | cytosol | 2.7.1.6 | WP_073973403.1 | -
UDPglucose--hexose-1-phosphate uridylyltransferase | Alpha-D-Galactose 1-phosphate + UDPglucose <-> D-Glucose 1-phosphate + UDPgalactose | cytosol | 2.7.7.12 | WP_073973402.1 | -
Phosphoglucomutase | D-Glucose 1-phosphate <-> D-Glucose 6-phosphate | cytosol | 5.4.2.5 | WP_073977139.1 | -
Alpha,alpha-trehalose-phosphate synthase (UDP-forming) | D-Glucose 6-phosphate + UDPglucose -> H+ + Alpha,alpha'-Trehalose 6-phosphate + UDP | cytosol | 2.4.1.15 | WP_081095102.1 | -
Trehalose-6-phosphate hydrolase | H2O + Alpha,alpha'-Trehalose 6-phosphate -> D-Glucose 6-phosphate + D-Glucose | cytosol | 3.2.1.93 | WP_073973146.1 | -
Trehalose-phosphatase | H2O + Alpha,alpha'-Trehalose 6-phosphate -> Phosphate + Trehalose | cytosol | 3.1.3.12 | WP_073975022.1 or WP_081095102.1 | -
Maltose trehalose isomerase | Trehalose <-> Maltose | cytosol | 5.4.99.16 | WP_073973146.1 | -
Amylomaltase (maltotriose) | Maltose + Maltotriose -> D-Glucose + Maltotetraose | cytosol | 2.4.1.25 | WP_073973460.1 | -
Amylomaltase (maltotetraose) | Maltose + Maltotetraose -> D-Glucose + Maltopentaose | cytosol | 2.4.1.25 | WP_073973460.1 | -
Amylomaltase (maltopentaose) | Maltose + Maltopentaose -> D-Glucose + Maltohexaose | cytosol | 2.4.1.25 | WP_073973460.1 | -
Amylomaltase (maltohexaose) | Maltose + Maltohexaose -> D-Glucose + Maltoheptaose | cytosol | 2.4.1.25 | WP_073973460.1 | -
Maltodextrin glucosidase (maltoheptaose) | H2O + Maltoheptaose -> D-Glucose + Maltohexaose | cytosol | 3.2.1.20 | WP_073973144.1 or WP_073977243.1 | -
Maltodextrin glucosidase (maltohexaose) | H2O + Maltohexaose -> D-Glucose + Maltopentaose | cytosol | 3.2.1.20 | WP_073973144.1 or WP_073977243.1 | -
Maltodextrin glucosidase (maltopentaose) | H2O + Maltopentaose -> D-Glucose + Maltotetraose | cytosol | 3.2.1.74 | WP_073973144.1 or WP_073977243.1 | -
Maltodextrin glucosidase (maltotetraose) | H2O + Maltotetraose -> D-Glucose + Maltotriose | cytosol | - | WP_073973144.1 or WP_073977243.1 | -
Maltodextrin glucosidase (maltotriose) | H2O + Maltotriose -> D-Glucose + Maltose | cytosol | 3.2.1.20 | WP_073973144.1 or WP_073977243.1 | -
UDPglucose 4-epimerase | UDPglucose <-> UDPgalactose | cytosol | 5.1.3.2 | WP_073974209.1 or WP_073974210.1 or WP_073974665.1 | -
Hydroxypyruvate isomerase | Hydroxypyruvate <-> 2-Hydroxy-3-oxopropanoate | cytosol | 5.3.1.22 | - | -
Tartronate semialdehyde reductase | 2-Hydroxy-3-oxopropanoate + H+ + NADH <-> (R)-Glycerate + NAD+ | cytosol | 1.1.1.60 | - | -
Hydroxypyruvate reductase (NADH) | H+ + Hydroxypyruvate + NADH -> (R)-Glycerate + NAD+ | cytosol | 1.1.1.81 | WP_073975051.1 or WP_073975109.1 | -
B-galactosidase | H2O + Lactose -> D-Galactose + D-Glucose | cytosol | 3.2.1.23 | WP_073973399.1 or WP_073973704.1 | -
B-galactosidase | H2O + Lactose -> D-Galactose + D-Glucose | periplasm | 3.2.1.23 | WP_073973704.1 | -
Lactaldehyde dehydrogenase | H2O + L-Lactaldehyde + NAD+ -> 2 H+ + L-Lactate + NADH | cytosol | 1.2.1.22 | WP_073973106.1 or WP_073974226.1 | -
2-methylcitrate dehydratase | 2-Methylcitrate -> Cis-2-Methylaconitate + H2O | cytosol | 4.2.1.79 | - | -
2-methylisocitrate dehydratase | Cis-2-Methylaconitate + H2O <-> Methylisocitrate | cytosol | 4.2.1.99 | WP_073973864.1 | -
Methylmalonyl-CoA mutase | Succinyl-CoA -> (S)-Methylmalonyl-CoA | cytosol | - | WP_073974358.1 | -
Methylmalonyl-CoA epimerase | (R)-Methylmalonyl-CoA <-> (S)-Methylmalonyl-CoA | cytosol | 5.1.99.1 | WP_073974166.1 or WP_073974356.1 | -
Methylmalonyl-CoA mutase | Succinyl-CoA -> (R)-Methylmalonyl-CoA | cytosol | 5.4.99.2 | WP_073974358.1 | -
Phosphoglycolate phosphatase | 2-Phosphoglycolate + H2O -> Glycolate + Phosphate | cytosol | 3.1.3.18 | WP_073973195.1 | -
Phosphomannomutase | D-Mannose 1-phosphate <-> D-Mannose 6-phosphate | cytosol | 5.4.2.8 | WP_073974199.1 | -
Mannose-6-phosphate isomerase | D-Mannose 6-phosphate <-> D-Fructose 6-phosphate | cytosol | 5.3.1.8 | WP_073973347.1 | -
Sucrose hydrolyzing enzyme | H2O + Sucrose -> D-Fructose + D-Glucose | cytosol | 3.2.1.48 | WP_073973144.1 | -
Hexokinase (D-fructose:ATP) | ATP + D-Fructose -> ADP + D-Fructose 6-phosphate + H+ | cytosol | 2.7.1.4 | WP_073975300.1 or WP_073977245.1 | -
Uridine hydrolase | H2O + Uridine -> D-Ribose + Uracil | cytosol | 3.2.2.3 | WP_081095563.1 | -
Formyl-CoA Transferase | Formyl-CoA + Oxalate <-> Formate + Oxalyl-CoA | cytosol | 2.8.3.16 | WP_073974064.1 | -
Oxalyl-CoA decarboxylase | H+ + Oxalyl-CoA -> CO2 + Formyl-CoA | cytosol | 4.1.1.8 | - | -

Genes: WP_073974958.1, WP_073975580.1, WP_081095563.1, WP_073974566.1, WP_073974226.1, WP_073973106.1, WP_073974597.1, WP_073973460.1, WP_081095091.1, WP_073973574.1, WP_073973713.1, WP_073974929.1, WP_073977379.1, WP_081095423.1, WP_081095450.1, WP_081095082.1, WP_081096509.1, WP_073974064.1, WP_073973612.1, WP_073973829.1, WP_073973403.1, WP_073977243.1, WP_081095157.1, WP_073975768.1, WP_073975300.1, WP_073977245.1, WP_073975051.1, WP_073975109.1, WP_073973399.1, WP_073973704.1, WP_073973347.1, WP_073973864.1, WP_073973144.1, WP_073974166.1, WP_073974356.1, WP_073974358.1, WP_073973146.1, WP_073973195.1, WP_073977139.1, WP_073974199.1, WP_073975837.1, WP_073973299.1, WP_073975022.1, WP_081095102.1, WP_073974209.1, WP_073974210.1, WP_073974665.1, WP_073973402.1

Subsystem: Alternate Carbon Metabolism